# Betalain biosynthesis - Nicotiana tabacum (common tobacco)
KEGG pathway nta00965
Organism: Nicotiana tabacum (common tobacco) (Eukaryotes > Plants > Eudicots > Nightshade family)
Derived from the reference map by orthology, which does not show that the pathway is active here.
Class: Metabolism > Biosynthesis of other secondary metabolites

Betalains are water-soluble nitrogen-containing pigments that are present in plants belonging to the order Caryophyllales (such as cactus and amaranth families) and in higher fungi. They contain betalamic acid as the chromophore and are classified into two types: betacyanins and betaxanthins. Betacyanins contain a cyclo-DOPA residue and exhibit red/violet coloration, while betaxanthins contain different amino acids or amino side chains and exhibit a yellow/orange coloration. The condensation of betalamic acid with amino acids (including cyclo-DOPA or amines) in plants is a spontaneous reaction, not an enzyme-catalyzed reaction.

Reactions:
* 3,4-Dihydroxy-L-phenylalanine => Dopamine. 3,4-Dihydroxy-L-phenylalanine <=> Dopamine + CO2 (R02080, EC 4.1.1.28). Catalysed by aromatic-L-amino-acid/L-tryptophan decarboxylase: 107788484, 107792430, 107816983, 107821692.
